MapMan bin: Lipid metabolism > lipid trafficking > endoplasmic reticulum-plastid lipid transfer > lipid trafficking cofactor (TGD5)
Species: Ceratophyllum demersum
Database: MapMan bin assignment (PLAZA 5.0)
Identifier: 5.8.2.4
Parent bin: Lipid metabolism > lipid trafficking > endoplasmic reticulum-plastid lipid transfer

Genes assigned to this bin (1):
- CDE06G0943
